# RNA biosynthesis > RNA polymerase II-dependent transcription > transcription co-activation > TFIId complex > component TAF4

Organism: Musa acuminata
Source: MapMan bin assignment (PLAZA 5.0)

Genes assigned to this bin (2):
- Ma04_g03480
- Ma04_g14190

Identifier: 15.3.4.2.4
Parent bin: RNA biosynthesis > RNA polymerase II-dependent transcription > transcription co-activation > TFIId complex
